DTMP biosynthesis via salvage pathway in Rhizobium grahamii

Class: Pyrimidine metabolism. Proteins placed by automatic annotation (unreviewed entries).

Sub-pathway: dTMP from thymine
Step 1 of 2: thymidine phosphorylase (EC 2.4.2.4); pyrimidine-nucleoside phosphorylase (EC 2.4.2.2). Genes: deoA (FZ934_17305, A0A5Q0C7R9)
  thymidine + phosphate = 2-deoxy-alpha-D-ribose 1-phosphate + thymine [RHEA:16037]
